12 > 2 > 1 > 2 > 1
Solanum tuberosum, MapMan bin assignment (Mercator4 v7, UniTato)

Identifier: 12.2.1.2.1
Parent bin: Cell division > cell cycle organisation > cell cycle control > CYCLIN-dependent protein kinase complex

Genes assigned to this bin (3):
- Soltu.DM.08G014600
- Soltu.DM.11G023760
- Soltu.DM.12G004500
